Glycine cleavage in Aequoribacter fuscus IMCC3088

Genome GCF_009910365.1 (Gammaproteobacteria); 5 of 5 orthologous groups present.

- GcvP1, Glycine cleavage system protein P (pyridoxal-binding), N-terminal domain (COG0403; EC 1.4.4.2): EYZ66_RS09450 (WP_009574932.1, 953 aa)
- GcvP2, Glycine cleavage system protein P (pyridoxal-binding), C-terminal domain (COG1003; EC 1.4.4.2): EYZ66_RS09450 (WP_009574932.1, 953 aa)
- GcvT, Glycine cleavage system protein T (aminomethyltransferase) (COG0404; EC 2.1.2.10): EYZ66_RS00430 (WP_009576324.1, 369 aa), EYZ66_RS13735 (WP_160195707.1, 1005 aa)
- GcvH, Glycine cleavage system protein H (lipoate-binding) (COG0509): EYZ66_RS12290 (WP_009576002.1, 128 aa)
- Lpd, Dihydrolipoyl dehydrogenase (COG1249; EC 1.8.1.4): EYZ66_RS01530 (WP_009576927.1, 454 aa), EYZ66_RS06410 (WP_009575753.1, 708 aa), EYZ66_RS07300 (WP_009576830.1, 478 aa), EYZ66_RS07795 (WP_009574870.1, 464 aa)
